phosphatidylcholine biosynthesis II

Organism: Catharanthus roseus
Source: CroseusCyc enzyme list, placed on PMN pathways by enzyme name (computationally predicted pathway/genome database)

Identifier: PWY4FS-2
Pathway class: Phosphatidylcholine Biosynthesis
Evidence in the reference record: experimental
References: PMID 11115895, 16666464, 16666397, 7998981

Summary (from the reference record of this pathway):
Phosphatidylcholine is one of the major constituents of membrane phospholipids (see superpathway of phospholipid biosynthesis II (plants)). The phosphatidylcholine biosynthetic pathways vary among different organisms. There are at least four alternative routes have been reported in plants. Two additional routes were reported in animals[PMID 438165] and bacteria[PMID 10858449]. 1) The Kennedy pathway (phosphatidylcholine biosynthesis I) depends on choline kinase and on the availability of choline. 2) The second pathway (depicted here) depends on three consecutive N-methylation steps that are carried out on phospho-bases, phosphoethanolamine, phospho-N-methylethanolamine, and phospho-N-dimethylethanolamine. 3) The third pathway (phosphatidylcholine biosynthesis III) depends on an initial N-methylation with phospho-base phosphoethanolamine, and followed by two downstream N-methylations on phosphatidyl-bases, phosphatidyl-N-methylethanolamine and phosphatidyl-N-dimethylethanolamine. In plants, phosphatidyl-N-methylethanolamine is believed to be derived from CDP-methylethanolamine, whereas in animals, it is a direct methylation product from phosphatidylethanolamine[PMID 438165]. 4) The forth pathway (phosphatidylcholine biosynthesis IV) depends on two N-methylations with phospho-base phosphoethanolamine and phospho-N-methylethanolamine, followed by a downstream N-methylation on phosphatidyl-base phosphatidyl-N-dimethylethanolamine. Radio tracer experiments with crude cell extracts suggested such a pathway in Lemna and carrot[PMID 16666464], but not in soybean. An Arabidopsis gene (AtNMT1) was isolated through functional complementation of a yeast mutant deficient in phosphatidylcholine. Assay of the AtNMT1 recombinant enzyme indicated that it catalyzes three sequential methylations of phosphoethanolamine to form phosphocholine[PMID 11115895].

Reaction steps:
1. S-adenosyl-L-methionine + O-phosphoethanolamine => H+ + S-adenosyl-L-homocysteine + N-methylethanolamine phosphate (EC 2.1.1.103; 2.1.1.103-RXN)
   enzyme: phosphoethanolamine N-methyltransferase, encoded by CRO_134046, CRO_110217
2. S-adenosyl-L-methionine + N-methylethanolamine phosphate => H+ + N-dimethylethanolamine phosphate + S-adenosyl-L-homocysteine (EC 2.1.1.103; RXN-5642)
   no enzyme is linked to this step in the database
3. S-adenosyl-L-methionine + N-dimethylethanolamine phosphate => H+ + phosphocholine + S-adenosyl-L-homocysteine (EC 2.1.1.103; RXN-5643)
   no enzyme is linked to this step in the database
4. H+ + phosphocholine + CTP => CDP-choline + diphosphate (EC 2.7.7.15; 2.7.7.15-RXN)
   enzyme: CTP:phosphocholine cytidylyltransferase, encoded by CRO_127396
5. a 1,2-diacyl-sn-glycerol + CDP-choline => a phosphatidylcholine + CMP + H+ (EC 2.7.8.2; RXN-5781)
   enzyme: diacylglycerol cholinephosphotransferase, encoded by CRO_135873, CRO_121620, CRO_113435

Genes (6): CRO_134046, CRO_110217, CRO_127396, CRO_135873, CRO_121620, CRO_113435
